# Chromatin organisation > post-translational histone modification > histone deacetylation > HD1 histone deacetylase family > class-I histone deacetylase activities > SNL-HDA19 histone deacetylase complex > associated component SAP18

Organism: Brassica rapa
Source: MapMan bin assignment (PLAZA 5.0)

Genes assigned to this bin (2):
- BraA05t19533Z
- BraA03t11727Z

Identifier: 12.3.2.1.1.2.3
Parent bin: Chromatin organisation > post-translational histone modification > histone deacetylation > HD1 histone deacetylase family > class-I histone deacetylase activities > SNL-HDA19 histone deacetylase complex
